MapMan bin: Photosynthesis > photophosphorylation > photosystem II > photosynthetic acclimation > regulatory phosphorylation > protein kinase (STN7)
Species: Triticum dicoccoides
Database: MapMan bin assignment (PLAZA 5.0)
Identifier: 1.1.1.5.1.1
Parent bin: Photosynthesis > photophosphorylation > photosystem II > photosynthetic acclimation > regulatory phosphorylation

Genes assigned to this bin (2):
- LOC119289796 (serine/threonine-protein kinase STN7, chloroplastic-like)
- TRIDC1BG062180
